Secondary metabolism > phenolics > flavonoid biosynthesis > polyketide/acetate pathway > 3-ketoacyl-CoA thiolase (KAT)
Vaccinium macrocarpon, MapMan bin assignment (PLAZA 5.0)

Identifier: 9.2.2.1.3
Parent bin: Secondary metabolism > phenolics > flavonoid biosynthesis > polyketide/acetate pathway

Genes assigned to this bin (3):
- vmacro00510
- vmacro02745
- vmacro15505
